5-phospho-alpha-D-ribose 1-diphosphate biosynthesis in Haladaptatus litoreus

Class: Metabolic intermediate biosynthesis. Proteins placed by automatic annotation (unreviewed entries).

Sub-pathway: 5-phospho-alpha-D-ribose 1-diphosphate from D-ribose 5-phosphate (route I)
Step 1 of 1: ribose-phosphate diphosphokinase (EC 2.7.6.1). Genes: prs (SAMN05421858_2794, A0A1N7BW12)
  D-ribose 5-phosphate + ATP = 5-phospho-alpha-D-ribose 1-diphosphate + AMP + H(+) [RHEA:15609]
